Organism: Prunus yedoensis var. nudiflora. Proteins placed by automatic annotation (unreviewed entries).

Sub-pathway: (S)-tetrahydrodipicolinate from L-aspartate
Step 1 of 4: aspartate kinase (EC 2.7.2.4). Genes: Pyn_17916 (A0A314XIT0), Pyn_34348 (A0A314XQL1), Pyn_10378 (A0A314XTK8), Pyn_20569 (A0A314YNW8)
  L-aspartate + ATP = 4-phospho-L-aspartate + ADP [RHEA:23776]
Step 1 of 4: aspartate kinase (EC 2.7.2.4); homoserine dehydrogenase (EC 1.1.1.3). Genes: Pyn_00731 (A0A314ZA01), Pyn_29677 (A0A315A2L7)
  L-aspartate + ATP = 4-phospho-L-aspartate + ADP [RHEA:23776]
  L-homoserine + NADP(+) = L-aspartate 4-semialdehyde + NADPH + H(+) [RHEA:15761]
Step 2 of 4: aspartate-semialdehyde dehydrogenase (EC 1.2.1.11). Genes: Pyn_29660 (A0A314YVP6), Pyn_40554 (A0A314ZN30)
  L-aspartate 4-semialdehyde + phosphate + NADP(+) = 4-phospho-L-aspartate + NADPH + H(+) [RHEA:24284]
Step 3 of 4: 4-hydroxy-tetrahydrodipicolinate synthase (EC 4.3.3.7). Genes: Pyn_40780 (A0A314YPG9)
  L-aspartate 4-semialdehyde + pyruvate = (2S,4S)-4-hydroxy-2,3,4,5-tetrahydrodipicolinate + H2O + H(+) [RHEA:34171]

Sub-pathway: DL-2,6-diaminopimelate from LL-2,6-diaminopimelate
Step 1 of 1: diaminopimelate epimerase (EC 5.1.1.7). Genes: Pyn_28501 (A0A314XS64)
  (2S,6S)-2,6-diaminopimelate = meso-2,6-diaminopimelate [RHEA:15393]

Pathway: L-lysine biosynthesis via DAP pathway (amino-acid biosynthesis) in Prunus yedoensis var. nudiflora.
